MapMan bin: Cell wall > cell wall proteins > hydroxyproline-rich glycoproteins > extensins (EXTs) > glycosylation > EXT beta-1,2-arabinosyltransferase
Species: Ostreococcus lucimarinus
Database: MapMan bin assignment (Mercator4 X4, Ensembl Plants 39)
Identifier: 21.4.1.3.1.2
Parent bin: Cell wall > cell wall proteins > hydroxyproline-rich glycoproteins > extensins (EXTs) > glycosylation

Genes assigned to this bin (2):
- OSTLU_3993 (hypothetical protein)
- OSTLU_41230 (hypothetical protein)
